Organism: Tarenaya hassleriana
Source: MapMan bin assignment (PLAZA 5.0)

Genes assigned to this bin (1):
- THA.LOC104815894

MapMan bin: Vesicle trafficking > Golgi-ER retrograde trafficking > vesicle tethering > COG tethering complex > component COG4
Identifier: 22.2.3.1.4
Parent bin: Vesicle trafficking > Golgi-ER retrograde trafficking > vesicle tethering > COG tethering complex
